Fructose and mannose metabolism in Thermoanaerobacter brockii subsp. finnii (strain ATCC 43586 / DSM 3389 / AKO-1)
Subsystem of Path2Models BMID000000141766, a genome-scale metabolic model of Thermoanaerobacter brockii subsp. finnii (strain ATCC 43586 / DSM 3389 / AKO-1). It holds 21 reactions and 24 genes.
The model assigns no subsystems; reactions are grouped by the KEGG pathway of their KEGG reaction, so a group may be only a fragment of its pathway. Arrows are two-way because the pipeline did not curate directions.

1. D-fructose-1,6-bisphosphate D-glyceraldehyde-3-phosphate-lyase (glycerone-phosphate-forming) (MNXR2184_i), EC 4.1.2.13
   D-fructofuranose 1,6-bisphosphate(4-) <-> D-glyceraldehyde 3-phosphate + glycerone phosphate  (intracellular)
   Genes: Thebr_2040 or Thebr_2162

2. D-glyceraldehyde-3-phosphate aldose-ketose-isomerase (MNXR5115_i), EC 5.3.1.1
   glycerone phosphate <-> D-glyceraldehyde 3-phosphate  (intracellular)
   Genes: Thebr_0755

3. D-Fructose 1-phosphate D-glyceraldehyde-3-phosphate-lyase (MNXR2185_i), EC 4.1.2.13
   D-glyceraldehyde + glycerone phosphate <-> D-fructofuranose 1-phosphate(2-)  (intracellular)
   Genes: Thebr_2040 or Thebr_2162

4. Protein-N(pai)-phosphohistidine:sugar N(pai)-phosphotransferase (MNXR59461_i), EC 2.7.1.69
   2 H(+) + Protein histidine + D-fructofuranose 1-phosphate(2-) <-> beta-D-fructofuranose + Protein N(pi)-phospho-L-histidine  (intracellular)
   Genes: Thebr_0159 or Thebr_0342

5. Protein-N(pai)-phosphohistidine:sugar N(pai)-phosphotransferase (MNXR35750_i), EC 2.7.1.69
   2 H(+) + Protein histidine + D-sorbitol-6-phosphate <-> D-mannitol + Protein N(pi)-phospho-L-histidine  (intracellular)
   Genes: Thebr_1987 or Thebr_1989

6. Protein-N(pai)-phosphohistidine:sugar N(pai)-phosphotransferase (MNXR15097_i), EC 2.7.1.69
   2 H(+) + D-mannopyranose 6-phosphate(2-) + Protein histidine <-> D-mannopyranose + Protein N(pi)-phospho-L-histidine  (intracellular)
   Genes: Thebr_2112 or Thebr_2113 or Thebr_2114 or Thebr_2115

7. ATP:D-mannose 6-phosphotransferase (MNXR2949_i), EC 2.7.1.1, 2.7.1.7
   H(+) + D-mannopyranose 6-phosphate(2-) + ADP <-> D-mannopyranose + ATP  (intracellular)
   Genes: Thebr_2112 or Thebr_2113 or Thebr_2114 or Thebr_2115

8. alpha-D-Glucose aldose-ketose-isomerase (MNXR59201_i), EC 5.3.1.5
   alpha-D-glucose <-> beta-D-fructofuranose  (intracellular)
   Genes: Thebr_2104

9. ATP:D-fructose 6-phosphotransferase (MNXR35952_i), EC 2.7.1.1, 2.7.1.4
   H(+) + ADP + beta-D-fructofuranose 6-phosphate(2-) <-> beta-D-fructofuranose + ATP  (intracellular)
   Genes: Thebr_0647

10. ATP:D-fructose 1-phosphotransferase (MNXR20480_i), EC 2.7.1.3
   H(+) + ADP + D-fructofuranose 1-phosphate(2-) <-> beta-D-fructofuranose + ATP  (intracellular)
   Genes: Thebr_0159 or Thebr_0342

11. ATP:D-fructose-1-phosphate 6-phosphotransferase (MNXR2301_i), EC 2.7.1.56
   H(+) + D-fructofuranose 1,6-bisphosphate(4-) + ADP <-> ATP + D-fructofuranose 1-phosphate(2-)  (intracellular)
   Genes: Thebr_0157

12. L-Fuculose-1-phosphate lactaldehyde-lyase (MNXR2194_i), EC 4.1.2.17
   (S)-lactaldehyde + glycerone phosphate <-> L-fuculose 1-phosphate(2-)  (intracellular)
   Genes: Thebr_0901

13. ATP:D-fructose-6-phosphate 1-phosphotransferase (MNXR39694_i), EC 2.7.1.11
   H(+) + D-fructofuranose 1,6-bisphosphate(4-) + ADP <-> ATP + beta-D-fructofuranose 6-phosphate(2-)  (intracellular)
   Genes: Thebr_0507 or Thebr_0701 or Thebr_2040

14. D-Fructose-1,6-bisphosphate 1-phosphohydrolase (MNXR39683_i), EC 3.1.3.11
   H2O + D-fructofuranose 1,6-bisphosphate(4-) <-> beta-D-fructofuranose 6-phosphate(2-) + phosphate  (intracellular)
   Genes: Thebr_2040 or Thebr_0507 or Thebr_0701

15. D-Mannitol-1-phosphate:NAD+ 5-oxidoreductase (MNXR35749_i), EC 1.1.1.140, 1.1.1.17
   H(+) + NADH(2-) + beta-D-fructofuranose 6-phosphate(2-) <-> NAD(+) + D-sorbitol-6-phosphate  (intracellular)
   Genes: Thebr_1986

16. D-mannose-6-phosphate aldose-ketose-isomerase (MNXR35641_i), EC 5.3.1.8
   beta-D-fructofuranose 6-phosphate(2-) <-> D-mannopyranose 6-phosphate(2-)  (intracellular)
   Genes: Thebr_0765

17. D-mannose 6-phosphate 1,6-phosphomutase (MNXR4351_i), EC 5.4.2.8
   alpha-D-mannose 1-phosphate(2-) <-> D-mannopyranose 6-phosphate(2-)  (intracellular)
   Genes: Thebr_0544 or Thebr_1593

18. diphosphate:D-fructose-6-phosphate 1-phosphotransferase (MNXR39690_i), EC 2.7.1.90
   H(+) + D-fructofuranose 1,6-bisphosphate(4-) + phosphate <-> diphosphate(3-) + beta-D-fructofuranose 6-phosphate(2-)  (intracellular)
   Genes: Thebr_0507 or Thebr_0701 or Thebr_2040

19. GTP:alpha-D-mannose-1-phosphate guanylyltransferase (MNXR3412_i), EC 2.7.7.13
   H(+) + GTP + alpha-D-mannose 1-phosphate(2-) <-> diphosphate(3-) + GDP-alpha-D-mannose  (intracellular)
   Genes: Thebr_0544 or Thebr_1665 or Thebr_2225

20. GDP:D-mannose-1-phosphate guanylyltransferase (MNXR55693_i), EC 2.7.7.22
   H(+) + GDP-alpha-D-mannose + phosphate <-> H(+) + GDP(2-) + alpha-D-mannose 1-phosphate(2-)  (intracellular)
   Genes: Thebr_0544 or Thebr_1665 or Thebr_2225

21. R03234 (MNXR59462_i), EC 1.1.1.-
   H(+) + NADPH + L-sorbose 1-phosphate <-> D-glucitol 6-phosphate + NADP(+)  (intracellular)
   Genes: Thebr_2027

Genes: Thebr_2040, Thebr_2162, Thebr_0755, Thebr_0507, Thebr_0701, Thebr_0159, Thebr_0342, Thebr_2104, Thebr_1987, Thebr_1989, Thebr_2112, Thebr_2113, Thebr_2114, Thebr_2115, Thebr_0647, Thebr_1986, Thebr_0765, Thebr_0544, Thebr_1593, Thebr_1665, Thebr_2225, Thebr_0157, Thebr_0901, Thebr_2027